Organism: Streptomyces murinus. Proteins placed by automatic annotation (unreviewed entries).

Sub-pathway: L-cysteine from L-homocysteine and L-serine
Step 1 of 2: cystathionine beta-synthase (EC 4.2.1.22). Genes: HDA42_003245 (A0A7W3NP53)
  L-homocysteine + L-serine = L,L-cystathionine + H2O [RHEA:10112]

Pathway: L-cysteine biosynthesis (amino-acid biosynthesis) in Streptomyces murinus.
